L-phenylalanine biosynthesis in Tetragenococcus halophilus subsp. halophilus

Class: Amino-acid biosynthesis. Proteins placed by automatic annotation (unreviewed entries).

Sub-pathway: phenylpyruvate from prephenate
Step 1 of 1: prephenate dehydratase (EC 4.2.1.51). Genes: pheA (TEHN7118_1000, A0A2H6BZI7)
  prephenate + H(+) = 3-phenylpyruvate + CO2 + H2O [RHEA:21648]
